Molybdopterin biosynthesis in Alkalihalobacillus alcalophilus ATCC 27647 = CGMCC 1.3604

Class: Cofactor biosynthesis. Proteins placed by automatic annotation (unreviewed entries).

Member: molybdopterin molybdotransferase (EC 2.10.1.1). Genes: BALCAV_0209095 (A0A094XFM9)
  adenylyl-molybdopterin + molybdate = Mo-molybdopterin + AMP + H(+) [RHEA:35047]
Member: GTP 3',8-cyclase (EC 4.1.99.22). Genes: moaA (BALCAV_0208415, A0A094XG76)
  GTP + AH2 + S-adenosyl-L-methionine = (8S)-3',8-cyclo-7,8-dihydroguanosine 5'-triphosphate + 5'-deoxyadenosine + L-methionine + A + H(+) [RHEA:49576]
Other members. Genes: BALCAV_0209100 (A0A094WL62), BALCAV_0209085 (A0A094WNP8)
